KDO(2)-lipid A biosynthesis in Catenovulum agarivorans DS-2

Class: Glycolipid biosynthesis. Proteins placed by automatic annotation (unreviewed entries).

Sub-pathway: KDO(2)-lipid A from CMP-3-deoxy-D-manno-octulosonate and lipid IV(A)
Step 3 of 4: Kdo2-lipid IVA acyltransferase (EC 2.3.1.241). Genes: lpxL (DS2_00370, W7QJS2)
  an alpha-Kdo-(2->4)-alpha-Kdo-(2->6)-lipid IVA + a fatty acyl-[ACP] = an alpha-Kdo-(2->4)-alpha-Kdo-(2->6)-(acyl)-lipid IVA + holo-[ACP] [RHEA:69396]

Not placed at a step:
Other members. Genes: acpP (DS2_11283, W7QCR7)
